A KEGG organism pathway
Organism: Pezoporus occidentalis (night parrot) (Eukaryotes > Animals > Birds > Psittaciformes)
Projected from a reference pathway through KEGG orthologs, so not all of it need apply to this organism.
Only part of this genome's gene assignments is listed here.

Genes:
  CSNK2B (134158103): casein kinase II subunit beta [K03115]
  POP5 (134170127): ribonuclease P/MRP protein subunit POP5 [K03537; EC 3.1.26.5]
  POP4 (134160757): ribonuclease P protein subunit POP4 [K03538; EC 3.1.26.5]
  DROSHA (134163130): ribonuclease III [K03685; EC 3.1.26.3]
  GTPBP4 (134165100): nucleolar GTP-binding protein [K06943]
  RIOK1 (134163210): RIO kinase 1 [K07178; EC 2.7.11.1]
  RIOK2 (134169493): RIO kinase 2 [K07179; EC 2.7.11.1]
  NMD3 (134155865): 60S ribosomal export protein NMD3 [K07562]
  NHP2 (134157964): H/ACA ribonucleoprotein complex subunit 2 [K11129]
  NOB1 (134160734): RNA-binding protein NOB1 [K11883]
  XRN2 (134158444): 5'-3' exoribonuclease 2 [K12619; EC 3.1.13.-]
  SNU13 (134166509): U4/U6 small nuclear ribonucleoprotein SNU13 [K12845]
  NXT2 (134174873): NTF2-related export protein 1/2 [K14285]
  XPO1 (134159272): exportin-1 [K14290]
  RPP25 (134160305): ribonucleases P/MRP protein subunit RPP25 [K14525; EC 3.1.26.5]
  RPP25L (134164526): ribonucleases P/MRP protein subunit RPP25 [K14525; EC 3.1.26.5]
  EFL1 (134169368): ribosome assembly protein 1 [K14536; EC 3.6.5.-]
  GNL2 (134164700): nuclear GTP-binding protein [K14537]
  NOL6 (134167722): U3 small nucleolar RNA-associated protein 22 [K14544]
  RRP7A (134166522): ribosomal RNA-processing protein 7 [K14545]
  WDR43 (134157139): U3 small nucleolar RNA-associated protein 5 [K14546]
  UTP15 (134160441): U3 small nucleolar RNA-associated protein 15 [K14549]
  WDR75 (134159270): NET1-associated nuclear protein 1 (U3 small nucleolar RNA-associated protein 17) [K14552]
  UTP18 (134166177): U3 small nucleolar RNA-associated protein 18 [K14553]
  WDR36 (134156292): U3 small nucleolar RNA-associated protein 21 [K14554]
  WDR3 (134163435): U3 small nucleolar RNA-associated protein 12 [K14556]
  MPHOSPH10 (134167742): U3 small nucleolar RNA-associated protein MPP10 [K14559]
  IMP3 (134173948): U3 small nucleolar ribonucleoprotein protein IMP3 [K14560]
  NOP56 (134172444): nucleolar protein 56 [K14564]
  FCF1 (134166456): U3 small nucleolar RNA-associated protein 24 [K14566]
  REXO1 (134168471): RNA exonuclease [K14570; EC 3.1.-.-]
  REXO5 (134171915): RNA exonuclease [K14570; EC 3.1.-.-]
  NVL (134157260): ribosome biogenesis ATPase [K14571]
  SBDS (134169296): ribosome maturation protein SDO1 [K14574]
  AFG2A (134165159): ATPase family gene 2 protein homolog A [K14575]
  AK6 (134161220): adenylate kinase [K18532; EC 2.7.4.3]

This pathway is Ribosome biogenesis in eukaryotes - Pezoporus occidentalis (night parrot).
KEGG pathway pocc03008
Class: Genetic Information Processing > Translation
